IMP biosynthesis via de novo pathway in Marinomonas profundimaris

Class: Purine metabolism. Proteins placed by automatic annotation (unreviewed entries).

Sub-pathway: IMP from 5-formamido-1-(5-phospho-D-ribosyl)imidazole-4-carboxamide
Step 1 of 1: IMP cyclohydrolase (EC 3.5.4.10); phosphoribosylaminoimidazolecarboxamide formyltransferase (EC 2.1.2.3). Genes: purH (D104_14155, W1RSV9)
  IMP + H2O = 5-formamido-1-(5-phospho-D-ribosyl)imidazole-4-carboxamide [RHEA:18445]
  (6R)-10-formyltetrahydrofolate + 5-amino-1-(5-phospho-beta-D-ribosyl)imidazole-4-carboxamide = 5-formamido-1-(5-phospho-D-ribosyl)imidazole-4-carboxamide + (6S)-5,6,7,8-tetrahydrofolate [RHEA:22192]

Sub-pathway: N(1)-(5-phospho-D-ribosyl)glycinamide from 5-phospho-alpha-D-ribose 1-diphosphate
Step 1 of 2: amidophosphoribosyltransferase (EC 2.4.2.14). Genes: purF (D104_02515, W1RXX6)
  5-phospho-beta-D-ribosylamine + L-glutamate + diphosphate = 5-phospho-alpha-D-ribose 1-diphosphate + L-glutamine + H2O [RHEA:14905]
Step 2 of 2: phosphoribosylamine--glycine ligase (EC 6.3.4.13). Genes: purD (D104_14160, W1RQ73)
  5-phospho-beta-D-ribosylamine + glycine + ATP = N(1)-(5-phospho-beta-D-ribosyl)glycinamide + ADP + phosphate + H(+) [RHEA:17453]

Sub-pathway: N(2)-formyl-N(1)-(5-phospho-D-ribosyl)glycinamide from N(1)-(5-phospho-D-ribosyl)glycinamide (10-formyl THF route)
Step 1 of 1: phosphoribosylglycinamide formyltransferase 1 (EC 2.1.2.2). Genes: purN (D104_01805, W1RZV6)
  N(1)-(5-phospho-beta-D-ribosyl)glycinamide + (6R)-10-formyltetrahydrofolate = N(2)-formyl-N(1)-(5-phospho-beta-D-ribosyl)glycinamide + (6S)-5,6,7,8-tetrahydrofolate + H(+) [RHEA:15053]

Sub-pathway: 5-amino-1-(5-phospho-D-ribosyl)imidazole from N(2)-formyl-N(1)-(5-phospho-D-ribosyl)glycinamide
Step 1 of 2: phosphoribosylformylglycinamidine synthase (EC 6.3.5.3). Genes: purL (D104_17865, W1RS83)
  N(2)-formyl-N(1)-(5-phospho-beta-D-ribosyl)glycinamide + L-glutamine + ATP + H2O = 2-formamido-N(1)-(5-O-phospho-beta-D-ribosyl)acetamidine + L-glutamate + ADP + phosphate + H(+) [RHEA:17129]
Step 2 of 2: phosphoribosylformylglycinamidine cyclo-ligase (EC 6.3.3.1). Genes: purM (D104_01810, W1S5X8)
  2-formamido-N(1)-(5-O-phospho-beta-D-ribosyl)acetamidine + ATP = 5-amino-1-(5-phospho-beta-D-ribosyl)imidazole + ADP + phosphate + H(+) [RHEA:23032]

Sub-pathway: 5-amino-1-(5-phospho-D-ribosyl)imidazole-4-carboxylate from 5-amino-1-(5-phospho-D-ribosyl)imidazole (N5-CAIR route)
Step 1 of 2: 5-(carboxyamino)imidazole ribonucleotide synthase (EC 6.3.4.18). Genes: purK (D104_14790, W1RNL8)
  5-amino-1-(5-phospho-beta-D-ribosyl)imidazole + hydrogencarbonate + ATP = 5-carboxyamino-1-(5-phospho-D-ribosyl)imidazole + ADP + phosphate + 2 H(+) [RHEA:19317]
Step 2 of 2: 5-(carboxyamino)imidazole ribonucleotide mutase (EC 5.4.99.18). Genes: purE (D104_14795, W1RP21)
  5-carboxyamino-1-(5-phospho-D-ribosyl)imidazole + H(+) = 5-amino-1-(5-phospho-D-ribosyl)imidazole-4-carboxylate [RHEA:13193]

Sub-pathway: 5-amino-1-(5-phospho-D-ribosyl)imidazole-4-carboxamide from 5-amino-1-(5-phospho-D-ribosyl)imidazole-4-carboxylate
Step 1 of 2: phosphoribosylaminoimidazolesuccinocarboxamide synthase (EC 6.3.2.6). Genes: purC (D104_17550, W1RSZ1)
  5-amino-1-(5-phospho-D-ribosyl)imidazole-4-carboxylate + L-aspartate + ATP = (2S)-2-[5-amino-1-(5-phospho-beta-D-ribosyl)imidazole-4-carboxamido]succinate + ADP + phosphate + 2 H(+) [RHEA:22628]
Step 2 of 2: adenylosuccinate lyase (EC 4.3.2.2). Genes: D104_16260 (W1RTB7)
  N(6)-(1,2-dicarboxyethyl)-AMP = fumarate + AMP [RHEA:16853]
  (2S)-2-[5-amino-1-(5-phospho-beta-D-ribosyl)imidazole-4-carboxamido]succinate = 5-amino-1-(5-phospho-beta-D-ribosyl)imidazole-4-carboxamide + fumarate [RHEA:23920]

Sub-pathway: formate from 10-formyl-5,6,7,8-tetrahydrofolate
Step 1 of 1: formyltetrahydrofolate deformylase (EC 3.5.1.10). Genes: purU (D104_03310, W1RXI6), purU (D104_01950, W1RZB1)
  (6R)-10-formyltetrahydrofolate + H2O = (6S)-5,6,7,8-tetrahydrofolate + formate + H(+) [RHEA:19833]
